L-proline biosynthesis in Salipiger abyssi

Class: Amino-acid biosynthesis. Proteins placed by automatic annotation (unreviewed entries).

Sub-pathway: L-glutamate 5-semialdehyde from L-glutamate
Step 1 of 2: glutamate 5-kinase (EC 2.7.2.11). Genes: proB (Ga0080574_TMP3958, A0A1P8UY10)
  L-glutamate + ATP = L-glutamyl 5-phosphate + ADP [RHEA:14877]
Step 2 of 2: glutamate-5-semialdehyde dehydrogenase (EC 1.2.1.41). Genes: proA (Ga0080574_TMP3959, A0A1P8UY27)
  L-glutamate 5-semialdehyde + phosphate + NADP(+) = L-glutamyl 5-phosphate + NADPH + H(+) [RHEA:19541]

Sub-pathway: L-proline from L-glutamate 5-semialdehyde
Step 1 of 1: pyrroline-5-carboxylate reductase (EC 1.5.1.2). Genes: proC (Ga0080574_TMP3053, A0A1P8UVH1)
  L-proline + NAD(+) = (S)-1-pyrroline-5-carboxylate + NADH + 2 H(+) [RHEA:14105]
  L-proline + NADP(+) = (S)-1-pyrroline-5-carboxylate + NADPH + 2 H(+) [RHEA:14109]
